Clusters of the STRING functional association network
Organism: Lactuca sativa

Mixed, incl. Kinesin complex, and Tetratricopeptide repeat: LSAT_2X132740, LSAT_9X85960, LSAT_4X75360, LSAT_5X49361, LSAT_6X63340, LSAT_7X50160, LSAT_9X8701, LSAT_4X116101, LSAT_2X92041, LSAT_3X5240, LSAT_9X69940, LSAT_1X78040, LSAT_4X182460, LSAT_3X133281, LSAT_2X12640, LSAT_8X20800, LSAT_2X56201, LSAT_3X61380, LSAT_5X102121, LSAT_0X19300, LSAT_7X18261, LSAT_0X9721
Mixed, incl. Kinesin complex, and Tetratricopeptide repeat: LSAT_2X132740, LSAT_4X75360, LSAT_6X63340, LSAT_7X50160, LSAT_9X8701, LSAT_2X92041, LSAT_3X5240, LSAT_9X69940, LSAT_1X78040, LSAT_4X182460, LSAT_3X133281, LSAT_2X12640, LSAT_8X20800, LSAT_3X61380, LSAT_0X19300, LSAT_0X9721
Kinesin complex, and Arabinose metabolic process: LSAT_2X132740, LSAT_6X63340, LSAT_7X50160, LSAT_9X8701, LSAT_3X5240, LSAT_9X69940, LSAT_4X182460, LSAT_3X133281, LSAT_2X12640, LSAT_3X61380, LSAT_0X9721
Mixed, incl. RuvA domain 2-like, and Microtubule sliding: LSAT_2X132740, LSAT_6X63340, LSAT_7X50160, LSAT_9X69940, LSAT_2X12640, LSAT_3X61380
Calponin homology domain, and Photosystem I assembly: LSAT_7X15061, LSAT_4X165341, LSAT_8X164940, LSAT_8X147020, LSAT_7X73521
Mixed, incl. Cellulose synthase, and TPR repeat-containing thioredoxin TTL1-4: LSAT_5X163841, LSAT_5X72641, LSAT_5X72320, LSAT_9X4960, LSAT_5X2221, LSAT_4X116240, LSAT_8X81540, LSAT_8X138520, LSAT_8X79460, LSAT_2X69721, LSAT_1X66060, LSAT_4X33520, LSAT_1X19881, LSAT_9X43881, LSAT_3X122700, LSAT_4X142200, LSAT_7X108240, LSAT_4X185341, LSAT_7X12901, LSAT_7X12921
Cellulose synthase, and Nucleoporin Nup186/Nup192/Nup205: LSAT_5X163841, LSAT_5X72641, LSAT_5X72320, LSAT_9X4960, LSAT_5X2221, LSAT_4X116240, LSAT_8X79460, LSAT_9X43881, LSAT_3X122700, LSAT_4X185341, LSAT_7X12901, LSAT_7X12921
Nucleoporin Nup186/Nup192/Nup205, and Cellulose synthase: LSAT_5X163841, LSAT_5X2221, LSAT_8X79460, LSAT_4X185341, LSAT_7X12901, LSAT_7X12921
Mixed, incl. TPR repeat-containing thioredoxin TTL1-4, and BTB/POZ domain-containing protein POB1-like: LSAT_8X138520, LSAT_2X69721, LSAT_1X66060, LSAT_4X33520, LSAT_4X142200, LSAT_7X108240
Peroxisome biogenesis protein 22, and RWD domain: LSAT_6X66261, LSAT_3X126900, LSAT_3X43721, LSAT_8X129400, LSAT_4X69321
IBR domain: LSAT_1X70241, LSAT_1X69320, LSAT_4X163001, LSAT_6X107960, LSAT_7X91840, LSAT_9X109280, LSAT_1X11781, LSAT_6X113180, LSAT_2X63540, LSAT_6X26441, LSAT_6X26340, LSAT_6X26361, LSAT_0X14601, LSAT_7X29680, LSAT_1X38881
Polymerase switching, and Epsilon DNA polymerase complex: LSAT_5X68921, LSAT_6X39840, LSAT_3X83880, LSAT_9X124801, LSAT_2X15241, FEN1, LSAT_5X146881, LSAT_8X8340, LSAT_4X46040, LSAT_4X48381, LSAT_9X83160, LSAT_1X64561, LSAT_3X34541, LSAT_3X78701, LSAT_3X29520, LSAT_1X115380, LSAT_5X12941, LSAT_8X72200, LSAT_5X41881, LSAT_5X67680, LSAT_5X59861, LSAT_9X28361, LSAT_4X73560, LSAT_3X131641, LSAT_2X84960, LSAT_9X46181, LSAT_3X104720, LSAT_3X5320, LSAT_2X90001, LSAT_5X126560, LSAT_8X12580, LSAT_6X12240, LSAT_3X64061, LSAT_8X25040, LSAT_2X59441, LSAT_5X171040, LSAT_1X72241, LSAT_3X72080, LSAT_4X27921, LSAT_2X2301, LSAT_3X67820, LSAT_2X63520, LSAT_1X122401, LSAT_7X10680, LSAT_9X71120, LSAT_6X39380, LSAT_3X59501, LSAT_2X103681, LSAT_4X152521, LSAT_4X87520, LSAT_6X106120, LSAT_4X78221, LSAT_3X135660, LSAT_5X115280, LSAT_7X102200, LSAT_5X163500, LSAT_5X163440, LSAT_0X16180
DNA replication factor C complex, and Ctf18 RFC-like complex: LSAT_3X83880, LSAT_9X124801, LSAT_8X8340, LSAT_4X46040, LSAT_4X48381, LSAT_9X83160, LSAT_3X34541, LSAT_5X41881, LSAT_9X28361, LSAT_3X131641, LSAT_3X104720, LSAT_3X5320, LSAT_5X126560, LSAT_3X64061, LSAT_8X25040, LSAT_1X72241, LSAT_3X72080, LSAT_4X27921, LSAT_2X2301, LSAT_3X67820, LSAT_1X122401, LSAT_7X10680, LSAT_9X71120, LSAT_3X59501, LSAT_2X103681, LSAT_4X152521, LSAT_4X87520, LSAT_4X78221, LSAT_5X115280
DNA replication factor C complex, and Checkpoint clamp complex: LSAT_9X124801, LSAT_4X48381, LSAT_9X83160, LSAT_3X34541, LSAT_5X41881, LSAT_9X28361, LSAT_3X5320, LSAT_3X64061, LSAT_3X72080, LSAT_4X27921, LSAT_2X2301, LSAT_3X67820, LSAT_7X10680, LSAT_9X71120, LSAT_3X59501, LSAT_2X103681, LSAT_4X152521, LSAT_4X87520, LSAT_4X78221, LSAT_5X115280
DNA replication factor C complex: LSAT_9X124801, LSAT_4X48381, LSAT_9X83160, LSAT_3X34541, LSAT_3X5320, LSAT_3X72080, LSAT_4X27921, LSAT_2X2301, LSAT_7X10680, LSAT_9X71120, LSAT_3X59501, LSAT_2X103681, LSAT_4X152521, LSAT_4X87520, LSAT_4X78221
Mixed, incl. Replication factor C, C-terminal, and Checkpoint clamp complex: LSAT_9X124801, LSAT_3X34541, LSAT_3X5320, LSAT_3X72080, LSAT_2X2301, LSAT_9X71120, LSAT_2X103681, LSAT_4X152521, LSAT_4X87520, LSAT_4X78221
Checkpoint clamp complex, and Replication factor C, C-terminal: LSAT_9X124801, LSAT_3X34541, LSAT_3X5320, LSAT_3X72080, LSAT_4X87520
Mixed, incl. DNA replication factor RFC1, C-terminal, and PUL domain: LSAT_5X41881, LSAT_9X28361, LSAT_3X64061, LSAT_3X67820, LSAT_5X115280
Ctf18 RFC-like complex, and Single-stranded DNA 3-5 exodeoxyribonuclease activity: LSAT_8X8340, LSAT_4X46040, LSAT_8X25040, LSAT_1X72241, LSAT_1X122401
DNA polymerase complex, and Rad9: LSAT_5X68921, LSAT_6X39840, LSAT_2X15241, FEN1, LSAT_5X146881, LSAT_1X64561, LSAT_3X78701, LSAT_3X29520, LSAT_1X115380, LSAT_5X12941, LSAT_8X72200, LSAT_5X67680, LSAT_5X59861, LSAT_4X73560, LSAT_2X84960, LSAT_9X46181, LSAT_2X90001, LSAT_8X12580, LSAT_6X12240, LSAT_2X59441, LSAT_5X171040, LSAT_2X63520, LSAT_6X39380, LSAT_6X106120, LSAT_3X135660, LSAT_7X102200, LSAT_5X163500, LSAT_5X163440, LSAT_0X16180
DNA replication initiation, and Delta DNA polymerase complex: LSAT_5X68921, LSAT_6X39840, LSAT_2X15241, LSAT_5X146881, LSAT_3X78701, LSAT_3X29520, LSAT_5X12941, LSAT_5X67680, LSAT_2X84960, LSAT_9X46181, LSAT_2X90001, LSAT_6X12240, LSAT_2X59441, LSAT_2X63520, LSAT_6X39380, LSAT_6X106120, LSAT_7X102200, LSAT_5X163440, LSAT_0X16180
DNA replication initiation: LSAT_6X39840, LSAT_2X15241, LSAT_5X146881, LSAT_3X29520, LSAT_5X12941, LSAT_5X67680, LSAT_2X84960, LSAT_2X90001, LSAT_6X12240, LSAT_2X59441, LSAT_2X63520, LSAT_6X39380, LSAT_0X16180
DNA replication, synthesis of RNA primer, and DNA polymerase epsilon catalytic subunit: LSAT_6X39840, LSAT_5X67680, LSAT_2X84960, LSAT_6X12240, LSAT_0X16180
Mixed, incl. Rad9, and DNA ligase activity: FEN1, LSAT_1X64561, LSAT_1X115380, LSAT_8X72200, LSAT_5X59861, LSAT_4X73560, LSAT_8X12580, LSAT_5X171040, LSAT_3X135660, LSAT_5X163500
Rad9, and DNA integration: FEN1, LSAT_8X72200, LSAT_4X73560, LSAT_5X171040, LSAT_5X163500
UmuC domain, and Zeta DNA polymerase complex: LSAT_2X60141, LSAT_9X86800, LSAT_7X85781, LSAT_7X85120, LSAT_6X63040
DNA replication initiation, and CDC6 association with the ORC:origin complex: LSAT_8X54000, LSAT_8X52860, MCM7, MCM7-2, LSAT_4X132261, LSAT_3X11020, LSAT_9X100181, LSAT_6X29641, LSAT_4X68341, LSAT_5X90520, LSAT_9X1821, MCM7-3, LSAT_8X33401, LSAT_9X8740, LSAT_9X10441, LSAT_9X19501, LSAT_4X34561, LSAT_4X34580, LSAT_1X20280, LSAT_2X28341, LSAT_9X46201, LSAT_9X45881, LSAT_3X6601, LSAT_5X54640, LSAT_8X13521, MCM7-4, LSAT_8X88601, MCM7-5, LSAT_1X53521, LSAT_4X26380, LSAT_5X120180, LSAT_3X34281, LSAT_3X33321, LSAT_7X93181, LSAT_8X41961, LSAT_5X132400, LSAT_5X133280, LSAT_1X79620, LSAT_8X60021, LSAT_8X89600, LSAT_4X95961, LSAT_6X93760, LSAT_7X4881, MCM7-6, LSAT_8X139661, LSAT_2X97601, LSAT_4X71580, MCM7-7, LSAT_9X20360, LSAT_1X78580, LSAT_9X116821, LSAT_9X38040, LSAT_7X30521, LSAT_4X12100, MCM7-8, LSAT_7X62680, LSAT_6X113520
DNA replication initiation, and CDC6 association with the ORC:origin complex: LSAT_8X54000, LSAT_8X52860, MCM7, MCM7-2, LSAT_4X132261, LSAT_3X11020, LSAT_9X100181, LSAT_6X29641, LSAT_4X68341, LSAT_5X90520, MCM7-3, LSAT_9X8740, LSAT_9X10441, LSAT_9X19501, LSAT_4X34561, LSAT_4X34580, LSAT_1X20280, LSAT_2X28341, LSAT_9X46201, LSAT_9X45881, LSAT_5X54640, LSAT_8X13521, MCM7-4, LSAT_8X88601, MCM7-5, LSAT_1X53521, LSAT_4X26380, LSAT_5X120180, LSAT_3X34281, LSAT_3X33321, LSAT_7X93181, LSAT_8X41961, LSAT_5X132400, LSAT_1X79620, LSAT_8X60021, LSAT_8X89600, LSAT_4X95961, LSAT_7X4881, MCM7-6, LSAT_8X139661, LSAT_2X97601, LSAT_4X71580, MCM7-7, LSAT_9X20360, LSAT_1X78580, LSAT_9X116821, LSAT_9X38040, LSAT_7X30521, LSAT_4X12100, MCM7-8, LSAT_7X62680, LSAT_6X113520
MCM complex, and CDC6 association with the ORC:origin complex: LSAT_8X54000, LSAT_8X52860, MCM7, MCM7-2, LSAT_3X11020, LSAT_9X100181, LSAT_6X29641, LSAT_4X68341, LSAT_5X90520, MCM7-3, LSAT_9X8740, LSAT_9X10441, LSAT_9X19501, LSAT_4X34580, LSAT_1X20280, LSAT_2X28341, LSAT_9X46201, LSAT_9X45881, LSAT_5X54640, LSAT_8X13521, MCM7-4, MCM7-5, LSAT_1X53521, LSAT_5X120180, LSAT_3X33321, LSAT_7X93181, LSAT_1X79620, LSAT_8X60021, LSAT_8X89600, LSAT_4X95961, LSAT_7X4881, MCM7-6, LSAT_2X97601, LSAT_4X71580, MCM7-7, LSAT_9X20360, LSAT_9X116821, LSAT_9X38040, LSAT_7X30521, MCM7-8, LSAT_7X62680, LSAT_6X113520
MCM domain, and CDC6 association with the ORC:origin complex: LSAT_8X54000, LSAT_8X52860, MCM7, MCM7-2, LSAT_3X11020, LSAT_9X100181, LSAT_6X29641, LSAT_4X68341, LSAT_5X90520, LSAT_9X8740, LSAT_9X10441, LSAT_9X19501, LSAT_1X20280, LSAT_2X28341, LSAT_9X46201, LSAT_9X45881, LSAT_5X54640, MCM7-4, MCM7-5, LSAT_1X53521, LSAT_5X120180, LSAT_3X33321, LSAT_7X93181, LSAT_8X60021, LSAT_8X89600, LSAT_4X95961, LSAT_7X4881, MCM7-6, LSAT_2X97601, LSAT_4X71580, MCM7-7, LSAT_9X116821, LSAT_7X30521, MCM7-8, LSAT_6X113520
Mini-chromosome maintenance protein, and CDC6 association with the ORC:origin complex: LSAT_8X54000, LSAT_8X52860, MCM7-2, LSAT_3X11020, LSAT_9X100181, LSAT_6X29641, LSAT_4X68341, LSAT_5X90520, LSAT_9X8740, LSAT_9X10441, LSAT_9X19501, LSAT_1X20280, LSAT_9X46201, LSAT_9X45881, LSAT_5X54640, MCM7-5, LSAT_5X120180, LSAT_3X33321, LSAT_7X93181, LSAT_8X60021, LSAT_8X89600, LSAT_4X95961, LSAT_7X4881, LSAT_2X97601, LSAT_4X71580, MCM7-7, LSAT_9X116821, LSAT_7X30521, MCM7-8, LSAT_6X113520
DNA replication origin binding, and MCM OB domain: LSAT_8X52860, MCM7-2, LSAT_3X11020, LSAT_6X29641, LSAT_4X68341, LSAT_9X10441, LSAT_9X19501, LSAT_1X20280, LSAT_9X46201, LSAT_9X45881, LSAT_5X54640, LSAT_5X120180, LSAT_7X93181, LSAT_8X60021, LSAT_8X89600, LSAT_7X4881, LSAT_2X97601, LSAT_4X71580, LSAT_9X116821, LSAT_7X30521, MCM7-8
DNA replication origin binding, and MCM, AAA-lid domain: MCM7-2, LSAT_6X29641, LSAT_4X68341, LSAT_9X19501, LSAT_1X20280, LSAT_9X45881, LSAT_5X54640, LSAT_5X120180, LSAT_8X60021, LSAT_8X89600, LSAT_7X4881, LSAT_2X97601, LSAT_4X71580, LSAT_7X30521
Origin recognition complex, and DNA replication factor Cdt1: LSAT_1X20280, LSAT_9X45881, LSAT_7X4881, LSAT_2X97601, LSAT_7X30521
Double-strand break repair via break-induced replication, and MCM P-loop domain: LSAT_6X29641, LSAT_5X54640, LSAT_5X120180, LSAT_8X89600, LSAT_4X71580
Nuclear origin of replication recognition complex, and DNA replication factor Cdt1, C-terminal: LSAT_8X52860, LSAT_3X11020, LSAT_9X10441, LSAT_9X46201, LSAT_7X93181
DNA replication factor Cdt1, C-terminal, and Minichromosome  maintenance proteins: LSAT_8X54000, LSAT_9X100181, LSAT_9X8740, MCM7-5, LSAT_4X95961
GINS complex, and Replication fork arrest: LSAT_8X88601, LSAT_3X34281, LSAT_8X41961, LSAT_5X132400, LSAT_8X139661, LSAT_1X78580
Mixed, incl. Piezo non-specific cation channel, R-Ras-binding domain, and FATC domain: LSAT_9X1821, LSAT_8X33401, LSAT_3X6601, LSAT_5X133280, LSAT_6X93760
Homologous DNA Pairing and Strand Exchange, and Sensing of DNA Double Strand Breaks: LSAT_5X99240, LSAT_5X52200, LSAT_9X85140, LSAT_4X112200, LSAT_3X69681, LSAT_9X95600, LSAT_8X85621, LSAT_6X27021, LSAT_8X165441, LSAT_4X44681, LSAT_3X113600, LSAT_3X113620, LSAT_9X121000, LSAT_9X5201, LSAT_4X39420, LSAT_7X116141, LSAT_1X28521, LSAT_7X26381, LSAT_9X123801, LSAT_5X176881, LSAT_5X105701, LSAT_7X9580, LSAT_5X164600, LSAT_8X2480, LSAT_5X127521, LSAT_8X86900, LSAT_8X150260, LSAT_2X860, LSAT_8X85121, LSAT_1X55581, LSAT_1X27061, LSAT_2X55140, LSAT_6X59140, LSAT_0X37941, LSAT_1X78841, LSAT_8X66820, LSAT_6X34240, LSAT_7X7380, LSAT_8X136800, LSAT_4X2860, LSAT_4X2880, LSAT_6X39261, LSAT_7X105581, LSAT_1X9620, LSAT_2X13081, LSAT_8X47661, LSAT_0X9880, LSAT_4X153060, LSAT_8X141780, LSAT_7X66001, LSAT_1X10481, LSAT_3X72140, LSAT_2X49140, LSAT_5X112800, LSAT_7X73480, LSAT_1X6740
